Protein biosynthesis > organelle machinery > plastidial ribosome > large ribosomal subunit proteome > component psRPL14
Brassica napus, MapMan bin assignment (PLAZA 5.0)

Identifier: 17.7.2.1.12
Parent bin: Protein biosynthesis > organelle machinery > plastidial ribosome > large ribosomal subunit proteome

Genes assigned to this bin (2):
- C02p60180
- C03p38110
